# Protein modification > phosphorylation > protein serine/threonine phosphatase superfamily > PPP Fe-Zn-dependent phosphatase families > PP2A-class  phosphatase complexes > regulatory component B

Organism: Secale cereale
Source: MapMan bin assignment (PLAZA 5.0)

Genes assigned to this bin (3):
- GWHGASIY015105
- GWHGASIY031809
- GWHGASIY040081

Identifier: 18.4.25.1.2.2
Parent bin: Protein modification > phosphorylation > protein serine/threonine phosphatase superfamily > PPP Fe-Zn-dependent phosphatase families > PP2A-class  phosphatase complexes
